Butanoate metabolism in Oryzias latipes
Subsystem of Path2Models BMID000000140257, a genome-scale metabolic model of Oryzias latipes. It holds 20 reactions and 33 genes.
The model assigns no subsystems; reactions are grouped by the KEGG pathway of their KEGG reaction, so a group may be only a fragment of its pathway. Arrows are two-way because the pipeline did not curate directions.

- H(+) + crotonoyl-CoA(4-) + FADH2 ⇌ H(+) + butanoyl-CoA + FAD in the intracellular. Butanoyl-CoA:oxygen 2-oxidoreductase (EC 1.3.3.6, 1.3.8.1, 1.3.8.7, 1.3.99.-, 1.3.99.2, 1.3.99.3), encoded by acadsb or acads or acadm or acox1 or LOC101168603.
- H(+) + NADH(2-) + crotonoyl-CoA(4-) ⇌ butanoyl-CoA + NAD(+) in the intracellular. Butanoyl-CoA:(acceptor) 2,3-oxidoreductase (EC 1.3.1.44, 1.3.8.1, 1.3.99.2), encoded by acads or acadsb or acox1 or LOC101168603 or acadm.
- H(+) + NADH(2-) + acetoacetyl-CoA(4-) ⇌ (S)-3-hydroxybutanoyl-CoA(4-) + NAD(+) in the intracellular. (S)-3-Hydroxybutanoyl-CoA:NAD+ oxidoreductase (EC 1.1.1.157, 1.1.1.211, 1.1.1.35), encoded by LOC101166688 or ehhadh.
- H2O + crotonoyl-CoA(4-) ⇌ (S)-3-hydroxybutanoyl-CoA(4-) in the intracellular. (S)-3-Hydroxybutanoyl-CoA hydro-lyase (EC 4.2.1.-, 4.2.1.116, 4.2.1.17, 4.2.1.55), encoded by hadhab or echs1 or ehhadh.
- H(+) + acetoacetyl-CoA(4-) + NADPH ⇌ (S)-3-hydroxybutanoyl-CoA(4-) + NADP(+) in the intracellular. (S)-3-Hydroxybutanoyl-CoA:NADP+ oxidoreductase (EC 1.1.1.157, 1.1.1.35), encoded by LOC101166688 or ehhadh.
- 2 H(+) + succinate(2-) + NADPH ⇌ 4-oxobutanoate + H2O + NADP(+) in the intracellular. Succinate-semialdehyde:NADP+ oxidoreductase (EC 1.2.1.16, 1.2.1.79), encoded by aldh5a1.
- 2 H(+) + NADH(2-) + succinate(2-) ⇌ 4-oxobutanoate + H2O + NAD(+) in the intracellular. Succinate-semialdehyde:NAD+ oxidoreductase (EC 1.2.1.16, 1.2.1.24), encoded by aldh5a1.
- (R)-3-hydroxybutanoate + NAD(+) ⇌ H(+) + NADH(2-) + acetoacetate in the intracellular. (R)-3-Hydroxybutanoate:NAD+ oxidoreductase (EC 1.1.1.30), encoded by LOC101167770 or bdh1.
- acetoacetate + acetyl-CoA(4-) ⇌ (3S)-3-hydroxy-3-methylglutaryl-CoA(5-) in the intracellular. (S)-3-hydroxy-3-methylglutaryl-CoA acetoacetate-lyase (acetyl-CoA-forming) (EC 4.1.3.4), encoded by hmgcl.
- H(+) + CoA + (3S)-3-hydroxy-3-methylglutaryl-CoA(5-) ⇌ acetoacetyl-CoA(4-) + H2O + acetyl-CoA(4-) in the intracellular. acetyl-CoA:acetoacetyl-CoA C-acetyltransferase (thioester-hydrolysing, carboxymethyl-forming) (EC 2.3.3.10, 4.1.3.5), encoded by hmgcs1.
- CoA + acetoacetyl-CoA(4-) ⇌ 2 acetyl-CoA(4-) in the intracellular. Acetyl-CoA:acetyl-CoA C-acetyltransferase (EC 2.3.1.16, 2.3.1.9), encoded by acat1 or acat2.
- CoA + pyruvate ⇌ acetyl-CoA(4-) + formate in the intracellular. Acetyl-CoA:formate C-acetyltransferase (EC 1.97.1.4, 2.3.1.54), encoded by pdhb or dlat or pdha1a or dld or pdhx or LOC101174054.
- H(+) + CO(2) + reduced ferredoxin + acetyl-CoA(4-) ⇌ CoA + oxidized ferredoxin + pyruvate in the intracellular. pyruvate:ferredoxin 2-oxidoreductase (CoA-acetylating) (EC 1.2.7.-, 1.2.7.1), encoded by pdhb or dlat or pdha1a or dld or pdhx or LOC101174054.
- 4-oxobutanoate + L-alanine zwitterion ⇌ 4-aminobutanoate + pyruvate in the intracellular. 4-aminobutyrate transaminase (pyruvate dependent) (EC 2.6.1.-, 2.6.1.96), encoded by abat.
- 4-oxobutanoate + L-glutamate ⇌ 4-aminobutanoate + 2-oxoglutarate in the intracellular. 4-aminobutanoate:2-oxoglutarate aminotransferase (EC 2.6.1.19), encoded by abat.
- H(+) + L-glutamate ⇌ CO(2) + 4-aminobutanoate in the intracellular. L-glutamate 1-carboxy-lyase (4-aminobutanoate-forming) (EC 4.1.1.15, 4.1.1.19), encoded by LOC101159146 or LOC101168897 or gad2.
- H(+) + 2-hydroxyglutarate(2-) + FAD ⇌ H(+) + 2-oxoglutarate + FADH2 in the intracellular. 2-Hydroxyglutarate:(acceptor) 2-oxidoreductase (EC 1.1.99.2), encoded by l2hgdh.
- acetoacetate + succinyl-CoA(5-) ⇌ acetoacetyl-CoA(4-) + succinate(2-) in the intracellular. succinyl-CoA:acetoacetate CoA-transferase (EC 2.8.3.5), encoded by oxct1a.
- diphosphate(3-) + acetoacetyl-CoA(4-) + AMP ⇌ CoA + acetoacetate + ATP in the intracellular. Acetoacetate:CoA ligase (AMP-forming) (EC 6.2.1.16), encoded by aacs.
- succinate(2-) + Ubiquinone ⇌ Ubiquinol + fumarate(2-) in the intracellular. Succinate:ubiquinone oxidoreductase (EC 1.3.5.1), encoded by sdhc or sdhdb or sdha or sdhb.